Pathway: Nitrotoluene degradation - Acidiferrobacter thiooxydans
KEGG pathway aty00633
Organism: Acidiferrobacter thiooxydans (Prokaryotes > Bacteria > other Gammaproteobacteria > Acidiferrobacter)
Genes are placed on KEGG's reference pathway by orthology. The organism may not use every step.
Only part of this genome's gene assignments is listed here.
Class: Metabolism > Xenobiotics biodegradation and metabolism

## Reactions
  2,4-Diamino-6-nitrotoluene <=> 2,4-Diamino-6-hydroxylaminotoluene (R08034, EC 1.12.99.6, 1.2.7.1). Catalysed by pyruvate ferredoxin oxidoreductase alpha subunit: A9R16_007305; pyruvate ferredoxin oxidoreductase beta subunit: A9R16_007300; pyruvate ferredoxin oxidoreductase gamma subunit: A9R16_007310; hydrogenase large subunit: A9R16_003575, A9R16_004630; hydrogenase small subunit: A9R16_003560, A9R16_004625; uptake hydrogenase small subunit: A9R16_004615; uptake hydrogenase large subunit: A9R16_004620.
  2,4-Diamino-6-hydroxylaminotoluene <=> 2,4,6-Triaminotoluene (R08035, EC 1.8.1.22). Catalysed by dissimilatory sulfite reductase alpha subunit: dsrA (A9R16_006355); dissimilatory sulfite reductase beta subunit: dsrB (A9R16_006360); dissimilatory sulfite reductase flavoprotein subunit: A9R16_006395.
